Styrene degradation in Cyanothece sp. (strain PCC 7424)
Subsystem of Path2Models BMID000000141114, a genome-scale metabolic model of Cyanothece sp. (strain PCC 7424). It holds 1 reaction and 2 genes.
The model assigns no subsystems; reactions are grouped by the KEGG pathway of their KEGG reaction, so a group may be only a fragment of its pathway. Arrows are two-way because the pipeline did not curate directions.

- H2O + acrylamide <=> acrylate + NH4(+) in the intracellular. R05551 (EC 3.5.1.4, 3.5.1.49), encoded by MetaCyc_GJP7_2179_MONOMER or MetaCyc_GJP7_4267_MONOMER.